Propanoate metabolism - Janthinobacterium agaricidamnosum
KEGG pathway jag00640
Organism: Janthinobacterium agaricidamnosum (Prokaryotes > Bacteria > Betaproteobacteria > Janthinobacterium)
Projected from a reference pathway through KEGG orthologs, so not all of it need apply to this organism.
Class: Metabolism > Carbohydrate metabolism

Methylcitrate cycle (module M00982, complete in this genome)
1. Oxaloacetate + Propanoyl-CoA <=> 2-Methylcitrate. 2-Methylcitrate + CoA <=> Propanoyl-CoA + Oxaloacetate + H2O (R00931, EC 2.3.3.5). Catalysed by 2-methylcitrate synthase: GJA_2036.
2. 2-Methylcitrate => 2-Methyl-trans-aconitate. 2-Methylcitrate <=> 2-Methyl-trans-aconitate + H2O (R11263, EC 4.2.1.117). Catalysed by 2-methylcitrate dehydratase (2-methyl-trans-aconitate forming): acnD (GJA_2037).
3. 2-Methyl-trans-aconitate <=> (Z)-But-2-ene-1,2,3-tricarboxylate (R11264, EC 5.3.3.-). Catalysed by 2-methylaconitate isomerase: prpF (GJA_2038).
4. (Z)-But-2-ene-1,2,3-tricarboxylate <=> (2S,3R)-3-Hydroxybutane-1,2,3-tricarboxylate. (2S,3R)-3-Hydroxybutane-1,2,3-tricarboxylate <=> (Z)-But-2-ene-1,2,3-tricarboxylate + H2O (R04425, EC 4.2.1.99). Catalysed by aconitate hydratase A / 2-methylisocitrate dehydratase: acnA (GJA_3504).
5. (2S,3R)-3-Hydroxybutane-1,2,3-tricarboxylate <=> Succinate. (2S,3R)-3-Hydroxybutane-1,2,3-tricarboxylate <=> Pyruvate + Succinate (R00409, EC 4.1.3.30). Catalysed by isocitrate/methylisocitrate lyase: aceA (GJA_3258); methylisocitrate lyase: prpB (GJA_2035).
6. Succinate => Fumarate. Quinone + Succinate <=> Hydroquinone + Fumarate (R02164, EC 1.3.5.1). Catalysed by succinate dehydrogenase flavoprotein subunit: sdhA (GJA_3497); succinate dehydrogenase iron-sulfur subunit: GJA_3496; succinate dehydrogenase cytochrome b subunit: sdhC (GJA_3499); succinate dehydrogenase membrane anchor subunit: sdhD (GJA_3498).
7. Fumarate => (S)-Malate. (S)-Malate <=> Fumarate + H2O (R01082, EC 4.2.1.2). Catalysed by fumarate hydratase, class I: GJA_4264; fumarate hydratase, class II: fumC (GJA_4129).
8. (S)-Malate => Oxaloacetate. (S)-Malate + NAD+ <=> Oxaloacetate + NADH + H+ (R00342, EC 1.1.1.37). Catalysed by malate dehydrogenase: mdh (GJA_3501). Alternatively: (S)-Malate + Quinone <=> Oxaloacetate + Hydroquinone (R00361, EC 1.1.5.4). Catalysed by malate dehydrogenase (quinone): mqo (GJA_714).

Further reactions
- Propanoyl-CoA <=> Propenoyl-CoA. Electron-transferring flavoprotein + Propanoyl-CoA <=> Reduced electron-transferring flavoprotein + Propenoyl-CoA (R04432, EC 1.3.8.1). Catalysed by butyryl-CoA dehydrogenase: GJA_42.
- 3-Oxopropanoate => Acetyl-CoA. 3-Oxopropanoate + CoA + NAD+ <=> Acetyl-CoA + CO2 + NADH + H+ (R00705, EC 1.2.1.18, 1.2.1.27). Catalysed by malonate-semialdehyde dehydrogenase (acetylating) / methylmalonate-semialdehyde dehydrogenase: mmsA (GJA_2981), mmsA (GJA_386), mmsA (GJA_4399).
- 3-Oxopropanoate => Acetyl-CoA. 3-Oxopropanoate + CoA + NADP+ <=> Acetyl-CoA + CO2 + NADPH + H+ (R00706, EC 1.2.1.18). Catalysed by malonate-semialdehyde dehydrogenase (acetylating) / methylmalonate-semialdehyde dehydrogenase: mmsA.
- Propanoyl-CoA <=> Propionyladenylate. Propionyladenylate + CoA <=> AMP + Propanoyl-CoA (R00926, EC 6.2.1.1). Catalysed by acetyl-CoA synthetase: acsA (GJA_4262).
- Propionyladenylate <=> Propanoate. ATP + Propanoate <=> Diphosphate + Propionyladenylate (R01354, EC 6.2.1.1). Catalysed by acetyl-CoA synthetase: acsA.
- Propanoyl phosphate <=> Propanoyl-CoA. Propanoyl-CoA + Orthophosphate <=> Propanoyl phosphate + CoA (R00921, EC 2.3.1.8). Catalysed by phosphate acetyltransferase: GJA_684.
- Enzyme N6-(dihydrolipoyl)lysine => Enzyme N6-(lipoyl)lysine. Enzyme N6-(dihydrolipoyl)lysine + NAD+ <=> Enzyme N6-(lipoyl)lysine + NADH + H+ (R07618, EC 1.8.1.4). Catalysed by dihydrolipoyl dehydrogenase: lpdA (GJA_1103), lpdA (GJA_3483), GJA_92.
- Propanoate <=> Propanoyl phosphate. ATP + Propanoate <=> ADP + Propanoyl phosphate (R01353, EC 2.7.2.1). Catalysed by acetate kinase: ackA (GJA_685).
- 3-Oxopropanoate <=> beta-Alanine. L-Alanine + 3-Oxopropanoate <=> Pyruvate + beta-Alanine (R00907, EC 2.6.1.18). Catalysed by beta-alanine--pyruvate transaminase: GJA_4400.
- Acetyl-CoA => Malonyl-CoA. ATP + Acetyl-CoA + HCO3- <=> ADP + Orthophosphate + Malonyl-CoA (R00742, EC 6.4.1.2). Catalysed by acetyl-CoA carboxylase, biotin carboxylase subunit: accC (GJA_747); acetyl-CoA carboxylase carboxyl transferase subunit alpha: accA (GJA_3106); acetyl-CoA carboxylase carboxyl transferase subunit beta: accD (GJA_3608); acetyl-CoA carboxylase biotin carboxyl carrier protein: accB (GJA_748).
- (S)-Methylmalonate semialdehyde => Propanoyl-CoA. (S)-Methylmalonate semialdehyde + CoA + NAD+ <=> Propanoyl-CoA + CO2 + NADH + H+ (R00935, EC 1.2.1.27). Catalysed by malonate-semialdehyde dehydrogenase (acetylating) / methylmalonate-semialdehyde dehydrogenase: mmsA.
- Succinate <=> Succinyl-CoA. ATP + Succinate + CoA <=> ADP + Orthophosphate + Succinyl-CoA (R00405, EC 6.2.1.5). Catalysed by succinyl-CoA synthetase alpha subunit: sucD (GJA_516); succinyl-CoA synthetase beta subunit: sucC (GJA_515).
- Glycerone phosphate => Methylglyoxal. Glycerone phosphate <=> Methylglyoxal + Orthophosphate (R01016, EC 4.2.3.3). Catalysed by methylglyoxal synthase: mgsA (GJA_985).
- Methylglyoxal => Hydroxyacetone. Methylglyoxal + NADPH + H+ <=> Hydroxyacetone + NADP+ (R02528, EC 1.1.1.-). Catalysed by NADP-dependent alcohol dehydrogenase: yqhD (GJA_3287), yqhD (GJA_5403).

Modules complete in this genome
- Methylcitrate cycle (M00982)
